ID1: predicted functional interactions
Reactome functional interaction network. Organism: Homo sapiens.

ID1 has a predicted functional interaction (classifier score) with SMAD3 (0.90), SMURF2 (0.94), TCF3 (0.93), USP25 (0.88).